Proline degradation in Mariluticola halotolerans LMO-2

Genome GCF_021611515.1 (Alphaproteobacteria); 2 of 2 orthologous groups present.

- AdhE, Succinate-semialdehyde dehydrogenase (COG1012; EC 1.2.1.16): L1P08_RS01720 (WP_303618290.1, 491 aa), L1P08_RS02175 (WP_303618374.1, 504 aa), L1P08_RS02235 (WP_303618386.1, 479 aa), L1P08_RS03640 (WP_303618645.1, 479 aa), L1P08_RS03875 (WP_303618691.1, 509 aa), L1P08_RS08545 (WP_303616607.1, 460 aa), L1P08_RS08685 (WP_303616632.1, 494 aa), L1P08_RS09165 (WP_303616722.1, 789 aa), L1P08_RS09490 (WP_303616784.1, 500 aa), L1P08_RS10045 (WP_303616884.1, 492 aa), L1P08_RS10085 (WP_303616892.1, 482 aa), L1P08_RS10585 (WP_303616984.1, 496 aa), L1P08_RS14690 (WP_303617737.1, 475 aa), L1P08_RS16325 (WP_303619642.1, 486 aa)
  (1) succinate semialdehyde + NADP(+) + H2O = succinate + NADPH + 2 H(+). (2) succinate semialdehyde + NAD(+) + H2O = succinate + NADH + 2 H(+)
- PutA, Proline dehydrogenase (COG0506; EC 1.5.5.2): L1P08_RS15315 (WP_303617857.1, 1157 aa)
  L-proline + a quinone = (S)-1-pyrroline-5-carboxylate + a quinol + H(+)
